Pathway: One carbon pool by folate - Thauera aminoaromatica
KEGG pathway tmz00670
Organism: Thauera aminoaromatica (Prokaryotes > Bacteria > Betaproteobacteria > Thauera)
The steps and any description are KEGG's general ones. This genome's genes are matched to them by orthology.
Class: Metabolism > Metabolism of cofactors and vitamins

C1-unit interconversion, prokaryotes (module M00140, partly present):
1) Tetrahydrofolate <=> 5,10-Methylenetetrahydrofolate. 5,10-Methylenetetrahydrofolate + Glycine + H2O <=> Tetrahydrofolate + L-Serine (R00945, EC 2.1.2.1). Catalysed by glycine hydroxymethyltransferase: Tmz1t_0981, Tmz1t_1551.
2) 5,10-Methylenetetrahydrofolate <=> 5,10-Methenyltetrahydrofolate. 5,10-Methylenetetrahydrofolate + NADP+ <=> 5,10-Methenyltetrahydrofolate + NADPH (R01220, EC 1.5.1.5). Catalysed by methylenetetrahydrofolate dehydrogenase (NADP+) / methenyltetrahydrofolate cyclohydrolase: Tmz1t_3190.
3) 5,10-Methenyltetrahydrofolate <=> 10-Formyltetrahydrofolate. 5,10-Methenyltetrahydrofolate + H2O <=> 10-Formyltetrahydrofolate + H+ (R01655, EC 3.5.4.9). Catalysed by methylenetetrahydrofolate dehydrogenase (NADP+) / methenyltetrahydrofolate cyclohydrolase: Tmz1t_3190.
4) 10-Formyltetrahydrofolate <=> Tetrahydrofolate. Reaction R00943. No gene is listed for this step.

Methionine degradation (module M00035, partly present):
1) L-Methionine => S-Adenosyl-L-methionine. Orthophosphate + Diphosphate + S-Adenosyl-L-methionine <=> ATP + L-Methionine + H2O (R00177, EC 2.5.1.6). Catalysed by S-adenosylmethionine synthetase: Tmz1t_3840.
2) S-Adenosyl-L-methionine => S-Adenosyl-L-homocysteine. S-Adenosyl-L-methionine + DNA cytosine <=> S-Adenosyl-L-homocysteine + 5-Methylcytosine in DNA (R04858, EC 2.1.1.37). Catalysed by DNA (cytosine-5)-methyltransferase 1: Tmz1t_2371.
3) S-Adenosyl-L-homocysteine => L-Homocysteine. S-Adenosyl-L-homocysteine + H2O <=> Adenosine + L-Homocysteine (R00192, EC 3.13.2.1). Catalysed by adenosylhomocysteinase: Tmz1t_3842.
4) L-Serine + L-Homocysteine => L-Cystathionine. Reaction R01290. No gene is listed for this step.

Further reactions:
  5-Methyltetrahydrofolate <=> Tetrahydrofolate. 5-Methyltetrahydrofolate + L-Homocysteine <=> Tetrahydrofolate + L-Methionine (R00946, EC 2.1.1.13). Catalysed by 5-methyltetrahydrofolate--homocysteine methyltransferase: Tmz1t_0606.
  Tetrahydrofolate <=> 5,10-Methylenetetrahydrofolate. [Protein]-S8-aminomethyldihydrolipoyllysine + Tetrahydrofolate <=> Dihydrolipoylprotein + 5,10-Methylenetetrahydrofolate + Ammonia (R04125, EC 2.1.2.10). Catalysed by glycine cleavage system T protein (aminomethyltransferase): Tmz1t_3205.
  5,10-Methylenetetrahydrofolate <=> Dihydrofolate. dUMP + 5,10-Methylenetetrahydrofolate <=> Dihydrofolate + dTMP (R02101, EC 2.1.1.45). Catalysed by thymidylate synthase: Tmz1t_1592.
  Dihydrofolate <=> Tetrahydrofolate. Tetrahydrofolate + NAD+ <=> Dihydrofolate + NADH + H+ (R00936, EC 1.5.1.3). Catalysed by dihydrofolate reductase: Tmz1t_1591.
  Dihydrofolate <=> Tetrahydrofolate. Tetrahydrofolate + NADP+ <=> Dihydrofolate + NADPH + H+ (R00939, EC 1.5.1.3). Catalysed by dihydrofolate reductase: Tmz1t_1591.
  5,10-Methylenetetrahydrofolate => 5-Methyltetrahydrofolate. 5-Methyltetrahydrofolate + NAD+ <=> 5,10-Methylenetetrahydrofolate + NADH + H+ (R07168, EC 1.5.1.54). Catalysed by methylenetetrahydrofolate reductase (NADH): Tmz1t_3844.
  5,10-Methenyltetrahydrofolate => Folinic acid. Folinic acid <=> 5,10-Methenyltetrahydrofolate + H2O (R02300, EC 2.1.2.10). Catalysed by glycine cleavage system T protein (aminomethyltransferase): Tmz1t_3205.
  5,10-Methenyltetrahydrofolate => Tetrahydrofolate. 5'-Phosphoribosylglycinamide + 5,10-Methenyltetrahydrofolate + H2O <=> 5'-Phosphoribosyl-N-formylglycinamide + Tetrahydrofolate (R04326, EC 2.1.2.2). Catalysed by phosphoribosylglycinamide formyltransferase 1: Tmz1t_1824.
  10-Formyltetrahydrofolate => Tetrahydrofolate. 10-Formyltetrahydrofolate + H2O <=> Formate + Tetrahydrofolate (R00944, EC 3.5.1.10). Catalysed by formyltetrahydrofolate deformylase: Tmz1t_0584.
  10-Formyltetrahydrofolate <=> Tetrahydrofolate. 10-Formyltetrahydrofolate + 5'-Phosphoribosylglycinamide <=> Tetrahydrofolate + 5'-Phosphoribosyl-N-formylglycinamide (R04325, EC 2.1.2.2). Catalysed by phosphoribosylglycinamide formyltransferase 1: Tmz1t_1824.
  10-Formyltetrahydrofolate <=> Tetrahydrofolate. 10-Formyltetrahydrofolate + 1-(5'-Phosphoribosyl)-5-amino-4-imidazolecarboxamide <=> Tetrahydrofolate + 1-(5'-Phosphoribosyl)-5-formamido-4-imidazolecarboxamide (R04560, EC 2.1.2.3). Catalysed by phosphoribosylaminoimidazolecarboxamide formyltransferase / IMP cyclohydrolase: Tmz1t_1443.
  Folate => Tetrahydrofolate. Tetrahydrofolate + 2 NAD+ <=> Folate + 2 NADH + 2 H+ (R00937, EC 1.5.1.3). Catalysed by dihydrofolate reductase: Tmz1t_1591.
  Folate => Tetrahydrofolate. Tetrahydrofolate + 2 NADP+ <=> Folate + 2 NADPH + 2 H+ (R00940, EC 1.5.1.3). Catalysed by dihydrofolate reductase: Tmz1t_1591.
  Folate <=> Dihydrofolate. Dihydrofolate + NAD+ <=> Folate + NADH + H+ (R02235, EC 1.5.1.3). Catalysed by dihydrofolate reductase: Tmz1t_1591.
  Folate <=> Dihydrofolate. Dihydrofolate + NADP+ <=> Folate + NADPH + H+ (R02236, EC 1.5.1.3). Catalysed by dihydrofolate reductase: Tmz1t_1591.

Other genes on the map:
  Tmz1t_3207: glycine dehydrogenase [K00281; EC 1.4.4.2]
  Tmz1t_2542: dihydrolipoamide dehydrogenase [K00382; EC 1.8.1.4]
  Tmz1t_3197: dihydrolipoamide dehydrogenase [K00382; EC 1.8.1.4]
  Tmz1t_3206: glycine cleavage system H protein [K02437]

Modules complete in this genome:
  Glycine cleavage system (M00621)
